Organism: Oryza glaberrima
Source: OglaberrimaCyc enzyme list, placed on PMN pathways by enzyme name (computationally predicted pathway/genome database)

Steps:
1. a 5,10-methylenetetrahydrofolate + 3-methyl-2-oxobutanoate + H2O => 2-dehydropantoate + a tetrahydrofolate (EC 2.1.2.11)
   enzyme: 3-methyl-2-oxobutanoate hydroxymethyltransferase, encoded by ORGLA01G0070500, ORGLA01G0070600
2. 2-dehydropantoate + NADPH + H+ => (R)-pantoate + NADP+ (EC 1.1.1.169)
   no enzyme is linked to this step in the database
3. β-alanine + (R)-pantoate + ATP => H+ + (R)-pantothenate + diphosphate + AMP (EC 6.3.2.1)
   enzyme: pantothenate synthetase, encoded by ORGLA03G0380500
4. (R)-pantothenate + ATP => H+ + (R)-4'-phosphopantothenate + ADP (EC 2.7.1.33)
   enzyme: pantothenate kinase, encoded by ORGLA11G0094000, ORGLA09G0137700, ORGLA06G0063000

Genes (6): ORGLA01G0070500, ORGLA01G0070600, ORGLA03G0380500, ORGLA11G0094000, ORGLA09G0137700, ORGLA06G0063000

The pathway described above is: phosphopantothenate biosynthesis I

Identifier: PANTO-PWY
Synonyms: vitamin B5 biosynthesis
Pathway class: Phosphopantothenate Biosynthesis
Linked pathways: β-alanine -> β Alanine Biosynthesis; (R)-4'-phosphopantothenate -> coenzyme A biosynthesis I (prokaryotic); L-valine -> L-valine biosynthesis; (R)-4'-phosphopantothenate -> coenzyme A biosynthesis I (prokaryotic); 3-methyl-2-oxobutanoate -> L-valine biosynthesis
Evidence in the reference record: experimental

Summary (from the reference record of this pathway):
Pantothenate (vitamin B5) is the universal precursor for the synthesis of the 4'-phosphopantetheine moiety of coenzyme A and acyl carrier protein. Only plants and microorganisms can synthesize pantothenate de novo. In contrast to the bacterial biosynthesis of pantothenate (phosphopantothenate biosynthesis I), plant pathways for pantothenate formation are incomplete. Feeding studies in Pisum sativum leaf discs support the existence of a similar biosynthesis pathway of pantothenate via pantoate: when fed with [14C]valine, the radiolabel was incorporated into α-oxoisovalerate, oxopantoate and pantoate. A number of enzymes involved in pantothenate biosynthesis have recently been studied in Arabidopsis through complementation experiments using E.coli pantothenate biosynthetic mutants [PMID 14675432]. The origin of plant β-alanine is uncertain but appears to be different from that of bacteria which synthesize it from L-aspartate. Instead plants seem to produce β-alanine from a variety of other sources, like polyamines, uracil and propionate (see β-alanine biosynthesis II).
